EMBL GEMs Prevotella paludivivens DSM 17968 JCM 13650: Pyrimidine metabolism
Organism: Prevotella paludivivens DSM 17968 JCM 13650
4 reactions and 4 genes.
The model file names no subsystems; reactions are grouped by the subsystem or pathway that their identifiers have in BiGG, VMH, KEGG or MetaCyc, so a group may be only a fragment of its pathway.

reaction | equation | compartment | EC | gene rule | PMID
DCMPDA: DCMP deaminase | DCMP + H+ + H2O <=> DUMP + Ammonium | cytosol | 3.5.4.12 | WP_018463825.1 | -
ITCY: ITP:cytidine 5'-phosphotransferase | Cytidine + ITP => CMP + H+ + IDP | cytosol | 2.7.1.48 | WP_018463666.1 | -
NTP7: Nucleoside-triphosphatase (UTP) | H2O + UTP => H+ + Phosphate + UDP | cytosol | 3.6.1.5 | WP_018463435.1 | -
URIK3: Uridine kinase (ITP:Uridine) | ITP + Uridine => H+ + IDP + UMP | cytosol | 2.7.1.48 | WP_018463666.1 or WP_018464139.1 | -